Beta-ketoadipate pathway in Roseomonas mucosa

Class: Aromatic compound metabolism. Proteins placed by automatic annotation (unreviewed entries).

Sub-pathway: 5-oxo-4,5-dihydro-2-furylacetate from catechol
Step 1 of 3: catechol 1,2-dioxygenase (EC 1.13.11.1). Genes: APZ41_012400 (A0A1S8D3E2)
  catechol + O2 = cis,cis-muconate + 2 H(+) [RHEA:23852]
Step 3 of 3: muconolactone Delta-isomerase (EC 5.3.3.4). Genes: APZ41_012410 (A0A1S8D530)
  (S)-muconolactone = (4,5-dihydro-5-oxofuran-2-yl)-acetate [RHEA:12348]
